D-alanine biosynthesis in Mastigocoleus testarum BC008

Class: Amino-acid biosynthesis. Proteins placed by automatic annotation (unreviewed entries).

Sub-pathway: D-alanine from L-alanine
Step 1 of 1: alanine racemase (EC 5.1.1.1). Genes: BC008_43315 (A0A0V7ZPN9)
  L-alanine = D-alanine [RHEA:20249]
